One subsystem of EMBL GEMs Mucilaginibacter paludis DSM 18603, a genome-scale metabolic model of Mucilaginibacter paludis DSM 18603: 3 reactions and 4 genes.
The model file names no subsystems; reactions are grouped by the subsystem or pathway that their identifiers have in BiGG, VMH, KEGG or MetaCyc, so a group may be only a fragment of its pathway.

1. Acetyl-CoA synthase (propionate), EC 6.2.1.17
   ATP + CoA + Propionate (n-C3:0) → AMP + Propanoyl-CoA + Diphosphate  (cytosol)
   Genes: WP_008505039.1

2. Propionyl-CoA carboxylase, EC 6.4.1.3
   ATP + Bicarbonate + Propanoyl-CoA → ADP + H+ + (S)-Methylmalonyl-CoA + Phosphate  (cytosol)
   Genes: WP_040626258.1 or (WP_008507574.1 and WP_040626258.1)

3. (S)-Methylmalonate semialdehyde:NAD+ oxidoreductase (CoA-propanoylating), EC 1.2.1.27
   CoA + NAD+ + (S)-Methylmalonate semialdehyde → CO2 + NADH + Propanoyl-CoA  (cytosol)
   Genes: WP_008512190.1

Genes: WP_008505039.1, WP_008512190.1, WP_040626258.1, WP_008507574.1

Subsystem: Propanoate metabolism